pyridoxal 5'-phosphate salvage pathway

Organism: Escherichia coli Nissle 1917
Source: ECOL316435-WGSCyc 22.0 (computationally predicted pathway/genome database)

Identifier: PLPSAL-PWY
Synonyms: vitamin B6 salvage
Pathway class: Vitamin B6 Biosynthesis
Part of: superpathway of pyridoxal 5'-phosphate biosynthesis and salvage
Evidence: computational

Reactions in order:
1. ATP + pyridoxamine => H+ + ADP + pyridoxamine 5'-phosphate (EC 2.7.1.35; PYRAMKIN-RXN)
   enzyme: Pyridoxal kinase, encoded by GNBM-407, GNBM-667
2. oxygen + H2O + pyridoxamine 5'-phosphate => H+ + ammonia + hydrogen peroxide + pyridoxal 5'-phosphate (EC 1.4.3.5; PMPOXI-RXN)
   enzyme: Pyridoxamine 5'-phosphate oxidase, encoded by GNBM-669
3. ATP + pyridoxine => H+ + ADP + pyridoxine-5'-phosphate (EC 2.7.1.35; PNKIN-RXN)
   enzyme: Pyridoxal kinase, encoded by GNBM-667, GNBM-407
4. oxygen + pyridoxine-5'-phosphate => hydrogen peroxide + pyridoxal 5'-phosphate (EC 1.4.3.5; PNPOXI-RXN)
   enzyme: Pyridoxamine 5'-phosphate oxidase, encoded by GNBM-669
5. pyridoxal + ATP => pyridoxal 5'-phosphate + H+ + ADP (EC 2.7.1.35; PYRIDOXKIN-RXN)
   enzyme: Pyridoxal kinase, encoded by GNBM-407, GNBM-667

Genes (3): GNBM-407, GNBM-667, GNBM-669
